Path2Models BMID000000141305: Lipoic acid metabolism
Organism: Laccaria bicolor (strain S238N-H82 / ATCC MYA-4686)
6 reactions and 3 genes.
The model assigns no subsystems; reactions are grouped by the KEGG pathway of their KEGG reaction, so a group may be only a fragment of its pathway. Arrows are two-way because the pipeline did not curate directions.

- AMP + a [lipoyl-carrier protein] N6-lipoyl-L-lysine <-> lipoyl-AMP(1-) + apoprotein in the intracellular. R07771 (EC 2.7.7.63), encoded by LACBIDRAFT_312734.
- H(+) + lipoate + ATP <-> diphosphate(3-) + lipoyl-AMP(1-) in the intracellular. ATP:lipoate adenylyltransferase (EC 2.7.7.63), encoded by LACBIDRAFT_312734.
- holo-[acyl-carrier protein] + a [lipoyl-carrier protein] N6-lipoyl-L-lysine <-> Lipoyl-[acp] + apoprotein in the intracellular. lipoyl-[acp]:protein N6-lipoyltransferase (EC 2.3.1.181), encoded by LACBIDRAFT_300933.
- 2 5'-deoxyadenosine + 2 L-methionine zwitterion + Lipoyl-[acp] <-> 2 S-adenosyl-L-methionine + 2 a sulfur acceptor + octanoyl-[acyl-carrier protein] in the intracellular. octanoyl-[acp]:sulfur sulfurtransferase (EC 2.8.1.8), encoded by LACBIDRAFT_181332.
- 2 5'-deoxyadenosine + 2 L-methionine zwitterion + a [lipoyl-carrier protein] N6-lipoyl-L-lysine <-> 2 S-adenosyl-L-methionine + Protein N6-(octanoyl)lysine + 2 a sulfur acceptor in the intracellular. protein N6-(octanoyl)lysine:sulfur sulfurtransferase (EC 2.8.1.8), encoded by LACBIDRAFT_181332.
- apoprotein + octanoyl-[acyl-carrier protein] <-> Protein N6-(octanoyl)lysine + holo-[acyl-carrier protein] in the intracellular. octanoyl-[acp]:protein N6-octanoyltransferase (EC 2.3.1.181), encoded by LACBIDRAFT_300933.